Trehalose biosynthesis in Gossypium harknessii

Class: Glycan biosynthesis. Proteins placed by automatic annotation (unreviewed entries).

Member: trehalose-phosphatase (EC 3.1.3.12). Genes: Gohar_018318 (A0A7J9G8Y3), Gohar_018898 (A0A7J9GAK5), Gohar_011393 (A0A7J9GTT2), Gohar_005809 (A0A7J9HBQ9), Gohar_024096 (A0A7J9HEW3), Gohar_002134 (A0A7J9HL40), Gohar_021200 (A0A7J9IGY2)
  alpha,alpha-trehalose 6-phosphate + H2O = alpha,alpha-trehalose + phosphate [RHEA:23420]
